Coenzyme metabolism > iron-sulfur cluster assembly machinery > mitochondrial ISC system > export machinery > sulfhydryl oxidase (ERV1)
Coffea canephora, MapMan bin assignment (PLAZA 5.0)

Identifier: 7.11.2.3.2
Parent bin: Coenzyme metabolism > iron-sulfur cluster assembly machinery > mitochondrial ISC system > export machinery

Genes assigned to this bin (1):
- Cc02_g19680
